Organism: Beta vulgaris subsp. vulgaris
Source: MapMan bin assignment (MapMan store resource 534)

Sensing and signalling (5):
bv1_000650_phuh, bv1_013610_atgu, bv3_054250_iytt, bv5_103910_hqhp, bv_005890_tddx

Heat (6):
bv2_031280_uige, bv2_039750_emzc, bv3_049720_frmg, bv5_106800_reui, bv5_123390_quig, bv_005760_oagu

Cold (9):
bv6_130540_zmud, bv9_214350_towm, bv3_056050_fyzs, bv5_101120_supk, bv5_113380_euwo, bv_036120_eekj, bv6_151970_gufi, bv3_049480_mpyx, bv3_066590_ignp

MapMan bin: External stimuli response > temperature
Identifier: 26.4
Parent bin: External stimuli response
Child terms with annotated genes: External stimuli response > temperature > sensing and signalling (5); External stimuli response > temperature > heat response (6); External stimuli response > temperature > cold response (9)
